Organism: Oryza alta
Source: MapMan bin assignment (PLAZA 5.0) (part 1 of 2)

Primary active (385):
GWHGAZTO003234, GWHGAZTO026526, GWHGAZTO080999, GWHGAZTO042720, GWHGAZTO027014, GWHGAZTO097302, GWHGAZTO015645, GWHGAZTO068533, GWHGAZTO084961, GWHGAZTO037181, GWHGAZTO018956, GWHGAZTO027015, GWHGAZTO088163, GWHGAZTO059504, GWHGAZTO050973, GWHGAZTO048390, GWHGAZTO082402, GWHGAZTO059386, GWHGAZTO002478, GWHGAZTO076640, GWHGAZTO073140, GWHGAZTO044469, GWHGAZTO016929, GWHGAZTO067111, GWHGAZTO035851,
GWHGAZTO063798, GWHGAZTO039354, GWHGAZTO006557, GWHGAZTO049804, GWHGAZTO031394, GWHGAZTO062706, GWHGAZTO015467, GWHGAZTO032839, GWHGAZTO000195, GWHGAZTO099132, GWHGAZTO085384, GWHGAZTO021302, GWHGAZTO056132, GWHGAZTO017107, GWHGAZTO032295, GWHGAZTO002454, GWHGAZTO068838, GWHGAZTO088069, GWHGAZTO010699, GWHGAZTO010367, GWHGAZTO031154, GWHGAZTO040597, GWHGAZTO014525, GWHGAZTO031302, GWHGAZTO017138,
GWHGAZTO091719, GWHGAZTO077786, GWHGAZTO040001, GWHGAZTO032490, GWHGAZTO089359, GWHGAZTO003760, GWHGAZTO038950, GWHGAZTO001042, GWHGAZTO034762, GWHGAZTO091253, GWHGAZTO091956, GWHGAZTO000772, GWHGAZTO037252, GWHGAZTO028324, GWHGAZTO041466, GWHGAZTO037214, GWHGAZTO016990, GWHGAZTO028323, GWHGAZTO088983, GWHGAZTO039802, GWHGAZTO031153, GWHGAZTO059417, GWHGAZTO089358, GWHGAZTO016793, GWHGAZTO065250,
GWHGAZTO076408, GWHGAZTO030587, GWHGAZTO055942, GWHGAZTO002557, GWHGAZTO094026, GWHGAZTO032302, GWHGAZTO016868, GWHGAZTO023391, GWHGAZTO059990, GWHGAZTO042718, GWHGAZTO084455, GWHGAZTO046262, GWHGAZTO090383, GWHGAZTO065548, GWHGAZTO048392, GWHGAZTO066092, GWHGAZTO094954, GWHGAZTO005820, GWHGAZTO016750, GWHGAZTO022660, GWHGAZTO060902, GWHGAZTO013617, GWHGAZTO042387, GWHGAZTO035543, GWHGAZTO037033,
GWHGAZTO098305, GWHGAZTO010643, GWHGAZTO073628, GWHGAZTO031919, GWHGAZTO081373, GWHGAZTO073246, GWHGAZTO007196, GWHGAZTO074072, GWHGAZTO057168, GWHGAZTO040559, GWHGAZTO008749, GWHGAZTO054904, GWHGAZTO054868, GWHGAZTO056913, GWHGAZTO046775, GWHGAZTO016792, GWHGAZTO094915, GWHGAZTO044214, GWHGAZTO045532, GWHGAZTO004546, GWHGAZTO075562, GWHGAZTO082184, GWHGAZTO001817, GWHGAZTO050865, GWHGAZTO078708,
GWHGAZTO028326, GWHGAZTO039984, GWHGAZTO095952, GWHGAZTO007062, GWHGAZTO053890, GWHGAZTO049057, GWHGAZTO045865, GWHGAZTO003228, GWHGAZTO072865, GWHGAZTO008574, GWHGAZTO067868, GWHGAZTO010512, GWHGAZTO023811, GWHGAZTO003846, GWHGAZTO011516, GWHGAZTO096379, GWHGAZTO030842, GWHGAZTO044470, GWHGAZTO006470, GWHGAZTO031754, GWHGAZTO036489, GWHGAZTO036018, GWHGAZTO098881, GWHGAZTO000823, GWHGAZTO069083,
GWHGAZTO048314, GWHGAZTO045723, GWHGAZTO021831, GWHGAZTO043736, GWHGAZTO004552, GWHGAZTO055470, GWHGAZTO094902, GWHGAZTO039280, GWHGAZTO034576, GWHGAZTO098882, GWHGAZTO095700, GWHGAZTO028217, GWHGAZTO004667, GWHGAZTO097301, GWHGAZTO010028, GWHGAZTO000449, GWHGAZTO039364, GWHGAZTO020209, GWHGAZTO015465, GWHGAZTO083643, GWHGAZTO070502, GWHGAZTO061103, GWHGAZTO089117, GWHGAZTO023414, GWHGAZTO067101,
GWHGAZTO039479, GWHGAZTO056545, GWHGAZTO046883, GWHGAZTO047357, GWHGAZTO000822, GWHGAZTO012565, GWHGAZTO021258, GWHGAZTO070591, GWHGAZTO084964, GWHGAZTO061509, GWHGAZTO085632, GWHGAZTO029905, GWHGAZTO068669, GWHGAZTO084782, GWHGAZTO066408, GWHGAZTO007104, GWHGAZTO003767, GWHGAZTO026064, GWHGAZTO067109, GWHGAZTO038488, GWHGAZTO078709, GWHGAZTO051893, GWHGAZTO068858, GWHGAZTO052876, GWHGAZTO075995,
GWHGAZTO048341, GWHGAZTO039953, GWHGAZTO087989, GWHGAZTO041005, GWHGAZTO048393, GWHGAZTO003094, GWHGAZTO080832, GWHGAZTO033154, GWHGAZTO040972, GWHGAZTO004220, GWHGAZTO008517, GWHGAZTO056133, GWHGAZTO040111, GWHGAZTO021638, GWHGAZTO073503, GWHGAZTO021524, GWHGAZTO053931, GWHGAZTO056906, GWHGAZTO053501, GWHGAZTO085907, GWHGAZTO068727, GWHGAZTO073989, GWHGAZTO081688, GWHGAZTO022444, GWHGAZTO046772,
GWHGAZTO054575, GWHGAZTO088772, GWHGAZTO003766, GWHGAZTO093585, GWHGAZTO034070, GWHGAZTO055602, GWHGAZTO096194, GWHGAZTO088086, GWHGAZTO081437, GWHGAZTO049614, GWHGAZTO001552, GWHGAZTO068519, GWHGAZTO080241, GWHGAZTO043143, GWHGAZTO081878, GWHGAZTO022073, GWHGAZTO018054, GWHGAZTO022465, GWHGAZTO087643, GWHGAZTO084329, GWHGAZTO055009, GWHGAZTO032379, GWHGAZTO072907, GWHGAZTO000034, GWHGAZTO065775,
GWHGAZTO016069, GWHGAZTO094955, GWHGAZTO089357, GWHGAZTO088037, GWHGAZTO087201, GWHGAZTO031746, GWHGAZTO077998, GWHGAZTO071861, GWHGAZTO017359, GWHGAZTO052738, GWHGAZTO068493, GWHGAZTO032496, GWHGAZTO023814, GWHGAZTO073627, GWHGAZTO022200, GWHGAZTO023407, GWHGAZTO097760, GWHGAZTO022408, GWHGAZTO059198, GWHGAZTO031491, GWHGAZTO096381, GWHGAZTO086038, GWHGAZTO062858, GWHGAZTO062578, GWHGAZTO011739,
GWHGAZTO083000, GWHGAZTO054459, GWHGAZTO039324, GWHGAZTO001835, GWHGAZTO032487, GWHGAZTO023128, GWHGAZTO029454, GWHGAZTO055471, GWHGAZTO050024, GWHGAZTO057041, GWHGAZTO017775, GWHGAZTO079135, GWHGAZTO083483, GWHGAZTO077557, GWHGAZTO001839, GWHGAZTO016780, GWHGAZTO090052, GWHGAZTO081545, GWHGAZTO032644, GWHGAZTO003567, GWHGAZTO042719, GWHGAZTO030134, GWHGAZTO088564, GWHGAZTO080969, GWHGAZTO068503,
GWHGAZTO033341, GWHGAZTO039585, GWHGAZTO093706, GWHGAZTO080505, GWHGAZTO093689, GWHGAZTO056905, GWHGAZTO091957, GWHGAZTO063820, GWHGAZTO067503, GWHGAZTO016763, GWHGAZTO007449, GWHGAZTO031880, GWHGAZTO027704, GWHGAZTO091101, GWHGAZTO023879, GWHGAZTO025623, GWHGAZTO025488, GWHGAZTO036725, GWHGAZTO023412, GWHGAZTO006865, GWHGAZTO064604, GWHGAZTO097307, GWHGAZTO003773, GWHGAZTO079601, GWHGAZTO045906,
GWHGAZTO045739, GWHGAZTO058164, GWHGAZTO075455, GWHGAZTO062817, GWHGAZTO032645, GWHGAZTO000573, GWHGAZTO094956, GWHGAZTO060845, GWHGAZTO053470, GWHGAZTO007513, GWHGAZTO058811, GWHGAZTO053053, GWHGAZTO081540, GWHGAZTO050864, GWHGAZTO097414, GWHGAZTO029074, GWHGAZTO035412, GWHGAZTO067103, GWHGAZTO057165, GWHGAZTO004823, GWHGAZTO000803, GWHGAZTO088733, GWHGAZTO090729, GWHGAZTO059505, GWHGAZTO020297,
GWHGAZTO058146, GWHGAZTO013866, GWHGAZTO056137, GWHGAZTO079822, GWHGAZTO086060, GWHGAZTO088764, GWHGAZTO073988, GWHGAZTO081424, GWHGAZTO097308, GWHGAZTO068534, GWHGAZTO062275, GWHGAZTO009187, GWHGAZTO031269, GWHGAZTO068614, GWHGAZTO071932, GWHGAZTO069662, GWHGAZTO056189, GWHGAZTO003771, GWHGAZTO073990, GWHGAZTO005842, GWHGAZTO026748, GWHGAZTO027888, GWHGAZTO046861, GWHGAZTO023812, GWHGAZTO001840,
GWHGAZTO060179, GWHGAZTO088315, GWHGAZTO049332, GWHGAZTO018891, GWHGAZTO002125, GWHGAZTO098308, GWHGAZTO036016, GWHGAZTO004545, GWHGAZTO088765, GWHGAZTO076895

Carrier-mediated (1825):
GWHGAZTO000003 GWHGAZTO000035 GWHGAZTO000112 GWHGAZTO000164 GWHGAZTO000283 GWHGAZTO000298 GWHGAZTO000380 GWHGAZTO000409 GWHGAZTO000491 GWHGAZTO000507 GWHGAZTO000517 GWHGAZTO000518 GWHGAZTO000520 GWHGAZTO000570 GWHGAZTO000614 GWHGAZTO000615 GWHGAZTO000713 GWHGAZTO000749 GWHGAZTO000787 GWHGAZTO000863 GWHGAZTO000864 GWHGAZTO000890 GWHGAZTO000946 GWHGAZTO000947 GWHGAZTO000952
GWHGAZTO000957 GWHGAZTO000975 GWHGAZTO000977 GWHGAZTO000997 GWHGAZTO001084 GWHGAZTO001160 GWHGAZTO001173 GWHGAZTO001191 GWHGAZTO001201 GWHGAZTO001291 GWHGAZTO001324 GWHGAZTO001380 GWHGAZTO001381 GWHGAZTO001383 GWHGAZTO001384 GWHGAZTO001478 GWHGAZTO001579 GWHGAZTO001650 GWHGAZTO001651 GWHGAZTO001672 GWHGAZTO001705 GWHGAZTO001879 GWHGAZTO001938 GWHGAZTO001939 GWHGAZTO001979
GWHGAZTO002184 GWHGAZTO002188 GWHGAZTO002238 GWHGAZTO002307 GWHGAZTO002328 GWHGAZTO002426 GWHGAZTO002434 GWHGAZTO002654 GWHGAZTO002897 GWHGAZTO002905 GWHGAZTO002907 GWHGAZTO002999 GWHGAZTO003017 GWHGAZTO003254 GWHGAZTO003289 GWHGAZTO003294 GWHGAZTO003295 GWHGAZTO003372 GWHGAZTO003381 GWHGAZTO003438 GWHGAZTO003439 GWHGAZTO003463 GWHGAZTO003626 GWHGAZTO003627 GWHGAZTO003657
GWHGAZTO003660 GWHGAZTO003732 GWHGAZTO003734 GWHGAZTO003748 GWHGAZTO003892 GWHGAZTO003972 GWHGAZTO004064 GWHGAZTO004088 GWHGAZTO004094 GWHGAZTO004104 GWHGAZTO004207 GWHGAZTO004399 GWHGAZTO004430 GWHGAZTO004583 GWHGAZTO004613 GWHGAZTO004620 GWHGAZTO004645 GWHGAZTO004655 GWHGAZTO004656 GWHGAZTO004716 GWHGAZTO004763 GWHGAZTO005053 GWHGAZTO005172 GWHGAZTO005189 GWHGAZTO005190
GWHGAZTO005191 GWHGAZTO005232 GWHGAZTO005417 GWHGAZTO005420 GWHGAZTO005421 GWHGAZTO005538 GWHGAZTO005539 GWHGAZTO005544 GWHGAZTO005555 GWHGAZTO005674 GWHGAZTO005679 GWHGAZTO005746 GWHGAZTO005748 GWHGAZTO005777 GWHGAZTO005863 GWHGAZTO006003 GWHGAZTO006049 GWHGAZTO006058 GWHGAZTO006059 GWHGAZTO006193 GWHGAZTO006195 GWHGAZTO006196 GWHGAZTO006197 GWHGAZTO006199 GWHGAZTO006202
GWHGAZTO006203 GWHGAZTO006211 GWHGAZTO006217 GWHGAZTO006237 GWHGAZTO006254 GWHGAZTO006256 GWHGAZTO006282 GWHGAZTO006290 GWHGAZTO006293 GWHGAZTO006439 GWHGAZTO006441 GWHGAZTO006476 GWHGAZTO006477 GWHGAZTO006478 GWHGAZTO006488 GWHGAZTO006530 GWHGAZTO006574 GWHGAZTO006575 GWHGAZTO006648 GWHGAZTO006649 GWHGAZTO006657 GWHGAZTO006765 GWHGAZTO006783 GWHGAZTO006802 GWHGAZTO006819
GWHGAZTO006820 GWHGAZTO006893 GWHGAZTO006895 GWHGAZTO006897 GWHGAZTO007007 GWHGAZTO007055 GWHGAZTO007090 GWHGAZTO007110 GWHGAZTO007159 GWHGAZTO007221 GWHGAZTO007271 GWHGAZTO007272 GWHGAZTO007273 GWHGAZTO007274 GWHGAZTO007275 GWHGAZTO007278 GWHGAZTO007361 GWHGAZTO007430 GWHGAZTO007442 GWHGAZTO007460 GWHGAZTO007472 GWHGAZTO007588 GWHGAZTO007619 GWHGAZTO007722 GWHGAZTO007733
GWHGAZTO007816 GWHGAZTO007817 GWHGAZTO008014 GWHGAZTO008016 GWHGAZTO008018 GWHGAZTO008020 GWHGAZTO008408 GWHGAZTO008451 GWHGAZTO008536 GWHGAZTO008599 GWHGAZTO008619 GWHGAZTO008686 GWHGAZTO008689 GWHGAZTO008753 GWHGAZTO008754 GWHGAZTO008775 GWHGAZTO008942 GWHGAZTO008947 GWHGAZTO009030 GWHGAZTO009182 GWHGAZTO009241 GWHGAZTO009408 GWHGAZTO009455 GWHGAZTO009596 GWHGAZTO009653
GWHGAZTO009721 GWHGAZTO009810 GWHGAZTO009942 GWHGAZTO009944 GWHGAZTO009998 GWHGAZTO010002 GWHGAZTO010009 GWHGAZTO010010 GWHGAZTO010014 GWHGAZTO010068 GWHGAZTO010099 GWHGAZTO010101 GWHGAZTO010117 GWHGAZTO010226 GWHGAZTO010227 GWHGAZTO010265 GWHGAZTO010267 GWHGAZTO010270 GWHGAZTO010321 GWHGAZTO010322 GWHGAZTO010323 GWHGAZTO010325 GWHGAZTO010333 GWHGAZTO010356 GWHGAZTO010438
GWHGAZTO010477 GWHGAZTO010511 GWHGAZTO010593 GWHGAZTO010637 GWHGAZTO010779 GWHGAZTO010823 GWHGAZTO010836 GWHGAZTO011052 GWHGAZTO011309 GWHGAZTO011311 GWHGAZTO011312 GWHGAZTO011374 GWHGAZTO011549 GWHGAZTO011668 GWHGAZTO011698 GWHGAZTO011708 GWHGAZTO011922 GWHGAZTO011941 GWHGAZTO012108 GWHGAZTO012329 GWHGAZTO012566 GWHGAZTO012599 GWHGAZTO012776 GWHGAZTO012830 GWHGAZTO012832
GWHGAZTO012836 GWHGAZTO012891 GWHGAZTO012931 GWHGAZTO012995 GWHGAZTO013002 GWHGAZTO013239 GWHGAZTO013254 GWHGAZTO013277 GWHGAZTO013318 GWHGAZTO013320 GWHGAZTO013341 GWHGAZTO013361 GWHGAZTO013491 GWHGAZTO013492 GWHGAZTO013564 GWHGAZTO013568 GWHGAZTO013569 GWHGAZTO013570 GWHGAZTO013572 GWHGAZTO013585 GWHGAZTO013604 GWHGAZTO013744 GWHGAZTO013745 GWHGAZTO013770 GWHGAZTO013875
GWHGAZTO013934 GWHGAZTO014168 GWHGAZTO014304 GWHGAZTO014306 GWHGAZTO014402 GWHGAZTO014404 GWHGAZTO014417 GWHGAZTO014687 GWHGAZTO014946 GWHGAZTO014947 GWHGAZTO015050 GWHGAZTO015070 GWHGAZTO015096 GWHGAZTO015184 GWHGAZTO015185 GWHGAZTO015186 GWHGAZTO015190 GWHGAZTO015228 GWHGAZTO015238 GWHGAZTO015249 GWHGAZTO015257 GWHGAZTO015261 GWHGAZTO015263 GWHGAZTO015310 GWHGAZTO015391
GWHGAZTO015456 GWHGAZTO015497 GWHGAZTO015498 GWHGAZTO015569 GWHGAZTO015605 GWHGAZTO015617 GWHGAZTO015636 GWHGAZTO015867 GWHGAZTO015899 GWHGAZTO015908 GWHGAZTO015919 GWHGAZTO015965 GWHGAZTO015972 GWHGAZTO016056 GWHGAZTO016057 GWHGAZTO016063 GWHGAZTO016064 GWHGAZTO016076 GWHGAZTO016095 GWHGAZTO016104 GWHGAZTO016110 GWHGAZTO016123 GWHGAZTO016135 GWHGAZTO016151 GWHGAZTO016152
GWHGAZTO016216 GWHGAZTO016223 GWHGAZTO016228 GWHGAZTO016263 GWHGAZTO016264 GWHGAZTO016338 GWHGAZTO016425 GWHGAZTO016439 GWHGAZTO016500 GWHGAZTO016657 GWHGAZTO016772 GWHGAZTO016773 GWHGAZTO016775 GWHGAZTO016901 GWHGAZTO016941 GWHGAZTO016985 GWHGAZTO017046 GWHGAZTO017053 GWHGAZTO017105 GWHGAZTO017267 GWHGAZTO017268 GWHGAZTO017303 GWHGAZTO017432 GWHGAZTO017669 GWHGAZTO017870
GWHGAZTO017962 GWHGAZTO018137 GWHGAZTO018451 GWHGAZTO018544 GWHGAZTO018556 GWHGAZTO018655 GWHGAZTO018696 GWHGAZTO018703 GWHGAZTO018709 GWHGAZTO018815 GWHGAZTO019035 GWHGAZTO019043 GWHGAZTO019154 GWHGAZTO019156 GWHGAZTO019157 GWHGAZTO019181 GWHGAZTO019218 GWHGAZTO019310 GWHGAZTO019406 GWHGAZTO019493 GWHGAZTO019499 GWHGAZTO019598 GWHGAZTO019653 GWHGAZTO019760 GWHGAZTO019799
GWHGAZTO019801 GWHGAZTO019802 GWHGAZTO019830 GWHGAZTO019952 GWHGAZTO019953 GWHGAZTO019974 GWHGAZTO019980 GWHGAZTO020012 GWHGAZTO020068 GWHGAZTO020085 GWHGAZTO020177 GWHGAZTO020186 GWHGAZTO020233 GWHGAZTO020235 GWHGAZTO020259 GWHGAZTO020282 GWHGAZTO020318 GWHGAZTO020434 GWHGAZTO020459 GWHGAZTO020483 GWHGAZTO020560 GWHGAZTO020599 GWHGAZTO020714 GWHGAZTO020739 GWHGAZTO020740
GWHGAZTO020981 GWHGAZTO020990 GWHGAZTO021051 GWHGAZTO021187 GWHGAZTO021372 GWHGAZTO021486 GWHGAZTO021490 GWHGAZTO021536 GWHGAZTO021586 GWHGAZTO021587 GWHGAZTO021595 GWHGAZTO021596 GWHGAZTO021602 GWHGAZTO021609 GWHGAZTO021642 GWHGAZTO021660 GWHGAZTO021661 GWHGAZTO021690 GWHGAZTO021774 GWHGAZTO021805 GWHGAZTO021918 GWHGAZTO021919 GWHGAZTO022013 GWHGAZTO022043 GWHGAZTO022126
GWHGAZTO022145 GWHGAZTO022151 GWHGAZTO022152 GWHGAZTO022155 GWHGAZTO022195 GWHGAZTO022232 GWHGAZTO022233 GWHGAZTO022339 GWHGAZTO022386 GWHGAZTO022426 GWHGAZTO022502 GWHGAZTO022507 GWHGAZTO022539 GWHGAZTO022588 GWHGAZTO022589 GWHGAZTO022591 GWHGAZTO022594 GWHGAZTO022606 GWHGAZTO022608 GWHGAZTO022624 GWHGAZTO022706 GWHGAZTO022774 GWHGAZTO022801 GWHGAZTO022809 GWHGAZTO022884
GWHGAZTO022920 GWHGAZTO022971 GWHGAZTO022973 GWHGAZTO022974 GWHGAZTO022975 GWHGAZTO022976 GWHGAZTO023051 GWHGAZTO023149 GWHGAZTO023150 GWHGAZTO023226 GWHGAZTO023243 GWHGAZTO023244 GWHGAZTO023273 GWHGAZTO023457 GWHGAZTO023512 GWHGAZTO023513 GWHGAZTO023557 GWHGAZTO023842 GWHGAZTO023967 GWHGAZTO023998 GWHGAZTO024004 GWHGAZTO024161 GWHGAZTO024166 GWHGAZTO024270 GWHGAZTO024460
GWHGAZTO024583 GWHGAZTO024806 GWHGAZTO025078 GWHGAZTO025117 GWHGAZTO025118 GWHGAZTO025119 GWHGAZTO025120 GWHGAZTO025129 GWHGAZTO025139 GWHGAZTO025142 GWHGAZTO025147 GWHGAZTO025148 GWHGAZTO025409 GWHGAZTO025587 GWHGAZTO025622 GWHGAZTO025663 GWHGAZTO025693 GWHGAZTO025715 GWHGAZTO025789 GWHGAZTO025825 GWHGAZTO025900 GWHGAZTO025902 GWHGAZTO026011 GWHGAZTO026029 GWHGAZTO026043
GWHGAZTO026044 GWHGAZTO026110 GWHGAZTO026123 GWHGAZTO026202 GWHGAZTO026403 GWHGAZTO026461 GWHGAZTO026557 GWHGAZTO026703 GWHGAZTO026704 GWHGAZTO026743 GWHGAZTO027096 GWHGAZTO027165 GWHGAZTO027264 GWHGAZTO027323 GWHGAZTO027385 GWHGAZTO027387 GWHGAZTO027389 GWHGAZTO027412 GWHGAZTO027429 GWHGAZTO027525 GWHGAZTO027697 GWHGAZTO027761 GWHGAZTO028137 GWHGAZTO028140 GWHGAZTO028143
GWHGAZTO028164 GWHGAZTO028182 GWHGAZTO028277 GWHGAZTO028817 GWHGAZTO029120 GWHGAZTO029124 GWHGAZTO029168 GWHGAZTO029182 GWHGAZTO029233 GWHGAZTO029249 GWHGAZTO029256 GWHGAZTO029345 GWHGAZTO029559 GWHGAZTO029567 GWHGAZTO029571 GWHGAZTO029675 GWHGAZTO029722 GWHGAZTO029734 GWHGAZTO029812 GWHGAZTO029814 GWHGAZTO029858 GWHGAZTO029859 GWHGAZTO029864 GWHGAZTO029865 GWHGAZTO029872
GWHGAZTO029888 GWHGAZTO029921 GWHGAZTO029923 GWHGAZTO029927 GWHGAZTO029957 GWHGAZTO029967 GWHGAZTO029969 GWHGAZTO029979 GWHGAZTO030044 GWHGAZTO030219 GWHGAZTO030230 GWHGAZTO030231 GWHGAZTO030233 GWHGAZTO030296 GWHGAZTO030325 GWHGAZTO030430 GWHGAZTO030556 GWHGAZTO030559 GWHGAZTO030560 GWHGAZTO030561 GWHGAZTO030568 GWHGAZTO030578 GWHGAZTO030600 GWHGAZTO030682 GWHGAZTO030717
GWHGAZTO030720 GWHGAZTO030728 GWHGAZTO030831 GWHGAZTO030900 GWHGAZTO030929 GWHGAZTO030991 GWHGAZTO031005 GWHGAZTO031144 GWHGAZTO031145 GWHGAZTO031147 GWHGAZTO031210 GWHGAZTO031220 GWHGAZTO031222 GWHGAZTO031224 GWHGAZTO031276 GWHGAZTO031326 GWHGAZTO031328 GWHGAZTO031329 GWHGAZTO031345 GWHGAZTO031367 GWHGAZTO031368 GWHGAZTO031395 GWHGAZTO031406 GWHGAZTO031520 GWHGAZTO031625
GWHGAZTO031778 GWHGAZTO031783 GWHGAZTO031836 GWHGAZTO031846 GWHGAZTO031847 GWHGAZTO031913 GWHGAZTO031921 GWHGAZTO031922 GWHGAZTO031924 GWHGAZTO032080 GWHGAZTO032136 GWHGAZTO032137 GWHGAZTO032161 GWHGAZTO032178 GWHGAZTO032206 GWHGAZTO032232 GWHGAZTO032264 GWHGAZTO032265 GWHGAZTO032274 GWHGAZTO032290 GWHGAZTO032365 GWHGAZTO032366 GWHGAZTO032430 GWHGAZTO032448 GWHGAZTO032561
GWHGAZTO032741 GWHGAZTO032909 GWHGAZTO032944 GWHGAZTO032969 GWHGAZTO032973 GWHGAZTO032997 GWHGAZTO033171 GWHGAZTO033243 GWHGAZTO033288 GWHGAZTO033311 GWHGAZTO033457 GWHGAZTO033488 GWHGAZTO033557 GWHGAZTO033558 GWHGAZTO033705 GWHGAZTO033835 GWHGAZTO033848 GWHGAZTO033910 GWHGAZTO033971 GWHGAZTO034013 GWHGAZTO034135 GWHGAZTO034153 GWHGAZTO034161 GWHGAZTO034350 GWHGAZTO034393
GWHGAZTO034560 GWHGAZTO034619 GWHGAZTO034655 GWHGAZTO034816 GWHGAZTO034826 GWHGAZTO034831 GWHGAZTO034832 GWHGAZTO034834 GWHGAZTO034929 GWHGAZTO034933 GWHGAZTO034939 GWHGAZTO034986 GWHGAZTO034988 GWHGAZTO034990 GWHGAZTO034993 GWHGAZTO034994 GWHGAZTO035092 GWHGAZTO035094 GWHGAZTO035112 GWHGAZTO035145 GWHGAZTO035234 GWHGAZTO035329 GWHGAZTO035330 GWHGAZTO035337 GWHGAZTO035338
GWHGAZTO035355 GWHGAZTO035356 GWHGAZTO035425 GWHGAZTO035445 GWHGAZTO035526 GWHGAZTO035531 GWHGAZTO035685 GWHGAZTO035845 GWHGAZTO035939 GWHGAZTO035986 GWHGAZTO036074 GWHGAZTO036106 GWHGAZTO036113 GWHGAZTO036229 GWHGAZTO036230 GWHGAZTO036342 GWHGAZTO036363 GWHGAZTO036419 GWHGAZTO036429 GWHGAZTO036450 GWHGAZTO036498 GWHGAZTO036561 GWHGAZTO036575 GWHGAZTO036591 GWHGAZTO036607
GWHGAZTO036608 GWHGAZTO036609 GWHGAZTO036672 GWHGAZTO036696 GWHGAZTO036699 GWHGAZTO036718 GWHGAZTO036736 GWHGAZTO036859 GWHGAZTO036887 GWHGAZTO037184 GWHGAZTO037191 GWHGAZTO037268 GWHGAZTO037277 GWHGAZTO037465 GWHGAZTO037471 GWHGAZTO037652 GWHGAZTO037653 GWHGAZTO037654 GWHGAZTO037685 GWHGAZTO037686 GWHGAZTO037768 GWHGAZTO037770 GWHGAZTO037906 GWHGAZTO037924 GWHGAZTO037925
GWHGAZTO037961 GWHGAZTO038016 GWHGAZTO038304 GWHGAZTO038331 GWHGAZTO038333 GWHGAZTO038337 GWHGAZTO038338 GWHGAZTO038432 GWHGAZTO038436 GWHGAZTO038443 GWHGAZTO038695 GWHGAZTO038976 GWHGAZTO039064 GWHGAZTO039169 GWHGAZTO039287 GWHGAZTO039289 GWHGAZTO039305 GWHGAZTO039311 GWHGAZTO039321 GWHGAZTO039356 GWHGAZTO039417 GWHGAZTO039442 GWHGAZTO039538 GWHGAZTO039560 GWHGAZTO039710
GWHGAZTO039731 GWHGAZTO039763 GWHGAZTO039810 GWHGAZTO039940 GWHGAZTO040088 GWHGAZTO040091 GWHGAZTO040191 GWHGAZTO040207 GWHGAZTO040374 GWHGAZTO040399 GWHGAZTO040406 GWHGAZTO040530 GWHGAZTO040535 GWHGAZTO040564 GWHGAZTO040574 GWHGAZTO040652 GWHGAZTO040674 GWHGAZTO040686 GWHGAZTO040688 GWHGAZTO040689 GWHGAZTO040690 GWHGAZTO041066 GWHGAZTO041266 GWHGAZTO041274 GWHGAZTO041340
GWHGAZTO041402 GWHGAZTO041451 GWHGAZTO041506 GWHGAZTO041552 GWHGAZTO041608 GWHGAZTO041646 GWHGAZTO041647 GWHGAZTO041665 GWHGAZTO041699 GWHGAZTO041715 GWHGAZTO041914 GWHGAZTO041930 GWHGAZTO042067 GWHGAZTO042105 GWHGAZTO042257 GWHGAZTO042310 GWHGAZTO042368 GWHGAZTO042383 GWHGAZTO042514 GWHGAZTO042538 GWHGAZTO042539 GWHGAZTO042659 GWHGAZTO042660 GWHGAZTO042690 GWHGAZTO042697
GWHGAZTO042716 GWHGAZTO042878 GWHGAZTO042881 GWHGAZTO043286 GWHGAZTO043421 GWHGAZTO043448 GWHGAZTO043614 GWHGAZTO043846 GWHGAZTO043853 GWHGAZTO043903 GWHGAZTO044036 GWHGAZTO044094 GWHGAZTO044165 GWHGAZTO044176 GWHGAZTO044190 GWHGAZTO044222 GWHGAZTO044231 GWHGAZTO044237 GWHGAZTO044253 GWHGAZTO044255 GWHGAZTO044499 GWHGAZTO044521 GWHGAZTO044522 GWHGAZTO044523 GWHGAZTO044547
GWHGAZTO044558 GWHGAZTO044562 GWHGAZTO044667 GWHGAZTO044745 GWHGAZTO044753 GWHGAZTO044923 GWHGAZTO044924 GWHGAZTO044925 GWHGAZTO045454 GWHGAZTO045481 GWHGAZTO045507 GWHGAZTO045632 GWHGAZTO045763 GWHGAZTO045770 GWHGAZTO045825 GWHGAZTO045837 GWHGAZTO045896 GWHGAZTO045911 GWHGAZTO046063 GWHGAZTO046064 GWHGAZTO046107 GWHGAZTO046108 GWHGAZTO046128 GWHGAZTO046138 GWHGAZTO046193
GWHGAZTO046234 GWHGAZTO046235 GWHGAZTO046246 GWHGAZTO046280 GWHGAZTO046295 GWHGAZTO046299 GWHGAZTO046339 GWHGAZTO046348 GWHGAZTO046430 GWHGAZTO046431 GWHGAZTO046471 GWHGAZTO046558 GWHGAZTO046616 GWHGAZTO046738 GWHGAZTO046747 GWHGAZTO046771 GWHGAZTO046832 GWHGAZTO046921 GWHGAZTO046989 GWHGAZTO047034 GWHGAZTO047148 GWHGAZTO047160 GWHGAZTO047167 GWHGAZTO047420 GWHGAZTO047582
GWHGAZTO047765 GWHGAZTO047859 GWHGAZTO048080 GWHGAZTO048104 GWHGAZTO048213 GWHGAZTO048241 GWHGAZTO048351 GWHGAZTO048355 GWHGAZTO048369 GWHGAZTO048426 GWHGAZTO048474 GWHGAZTO048475 GWHGAZTO048477 GWHGAZTO048491 GWHGAZTO048520 GWHGAZTO048540 GWHGAZTO048624 GWHGAZTO048899 GWHGAZTO049002 GWHGAZTO049009 GWHGAZTO049020 GWHGAZTO049106 GWHGAZTO049172 GWHGAZTO049227 GWHGAZTO049228

MapMan bin: Solute transport
Identifier: 24
Child terms with annotated genes: Solute transport > primary active transport (385); Solute transport > carrier-mediated transport (1825); Solute transport > channels (347); Solute transport > porins (31)
